LOC_Os06g04010 targets
Oryza sativa Japonica Group, PlantRegMap

Family: BBR-BPC
Method: promoter motif matches that lie in conserved elements or pass the FunTFBS conservation filter

Targets with a functional binding site (FunTFBS) (408):
ChrSy.fgenesh.gene.41, ChrUn.fgenesh.gene.81, LOC_Os01g05360, LOC_Os01g06980, LOC_Os01g08570, LOC_Os01g09550, LOC_Os01g09860, LOC_Os01g10930, LOC_Os01g11190, LOC_Os01g11820, LOC_Os01g13670, LOC_Os01g15580, LOC_Os01g16730, LOC_Os01g18340, LOC_Os01g21700, LOC_Os01g23590, LOC_Os01g25820, LOC_Os01g26020, LOC_Os01g29780, LOC_Os01g33260, LOC_Os01g34350, LOC_Os01g34890, LOC_Os01g36810, LOC_Os01g39136, LOC_Os01g39830,
LOC_Os01g40820, LOC_Os01g42660, LOC_Os01g42870, LOC_Os01g47330, LOC_Os01g49150, LOC_Os01g49154, LOC_Os01g49940, LOC_Os01g53500, LOC_Os01g53870, LOC_Os01g53980, LOC_Os01g54600, LOC_Os01g55450, LOC_Os01g57073, LOC_Os01g58170, LOC_Os01g61220, LOC_Os01g61550, LOC_Os01g65094, LOC_Os01g65780, LOC_Os01g66190, LOC_Os01g66590, LOC_Os01g67160, LOC_Os01g68104, LOC_Os01g70470, LOC_Os01g73080, LOC_Os01g73090,
LOC_Os01g73270, LOC_Os01g74600, LOC_Os02g01332, LOC_Os02g01820, LOC_Os02g02240, LOC_Os02g02380, LOC_Os02g05710, LOC_Os02g06350, LOC_Os02g06430, LOC_Os02g07520, LOC_Os02g07770, LOC_Os02g07970, LOC_Os02g08050, LOC_Os02g08230, LOC_Os02g08240, LOC_Os02g08380, LOC_Os02g09860, LOC_Os02g10650, LOC_Os02g11850, LOC_Os02g13150, LOC_Os02g14630, LOC_Os02g15670, LOC_Os02g15880, LOC_Os02g15885, LOC_Os02g19430,
LOC_Os02g24000, LOC_Os02g24050, LOC_Os02g25070, LOC_Os02g25150, LOC_Os02g30219, LOC_Os02g31210, LOC_Os02g34200, LOC_Os02g34570, LOC_Os02g35010, LOC_Os02g35150, LOC_Os02g35580, LOC_Os02g35610, LOC_Os02g35630, LOC_Os02g35710, LOC_Os02g44360, LOC_Os02g44654, LOC_Os02g45130, LOC_Os02g45270, LOC_Os02g45770, LOC_Os02g48800, LOC_Os02g49580, LOC_Os02g51280, LOC_Os02g51740, LOC_Os02g55060, LOC_Os02g55720,
LOC_Os02g56300, LOC_Os02g57450, LOC_Os02g57520, LOC_Os02g57790, LOC_Os03g02970, LOC_Os03g05760, LOC_Os03g06990, LOC_Os03g07540, LOC_Os03g07880, LOC_Os03g08700, LOC_Os03g16660, LOC_Os03g16850, LOC_Os03g18510, LOC_Os03g19030, LOC_Os03g19040, LOC_Os03g20690, LOC_Os03g21850, LOC_Os03g22040, LOC_Os03g22600, LOC_Os03g24810, LOC_Os03g27920, LOC_Os03g28910, LOC_Os03g28969, LOC_Os03g29980, LOC_Os03g31550,
LOC_Os03g31640, LOC_Os03g38070, LOC_Os03g38970, LOC_Os03g41170, LOC_Os03g42770, LOC_Os03g43500, LOC_Os03g44544, LOC_Os03g44680, LOC_Os03g45930, LOC_Os03g47000, LOC_Os03g47930, LOC_Os03g48080, LOC_Os03g48780, LOC_Os03g49030, LOC_Os03g49830, LOC_Os03g50760, LOC_Os03g51440, LOC_Os03g51740, LOC_Os03g52230, LOC_Os03g53010, LOC_Os03g55014, LOC_Os03g56600, LOC_Os03g56770, LOC_Os03g57460, LOC_Os03g58830,
LOC_Os03g62900, LOC_Os03g63110, LOC_Os03g63810, LOC_Os03g64219, LOC_Os04g01590, LOC_Os04g11330, LOC_Os04g11750, LOC_Os04g14990, LOC_Os04g16812, LOC_Os04g17000, LOC_Os04g17700, LOC_Os04g19230, LOC_Os04g20540, LOC_Os04g21810, LOC_Os04g23820, LOC_Os04g29020, LOC_Os04g32160, LOC_Os04g32420, LOC_Os04g32760, LOC_Os04g34760, LOC_Os04g42110, LOC_Os04g44170, LOC_Os04g47890, LOC_Os04g47990, LOC_Os04g50216,
LOC_Os04g52590, LOC_Os04g56980, LOC_Os04g58734, LOC_Os04g59470, LOC_Os04g59480, LOC_Os05g01010, LOC_Os05g03870, LOC_Os05g04640, LOC_Os05g05120, LOC_Os05g05820, LOC_Os05g08440, LOC_Os05g08560, LOC_Os05g08970, LOC_Os05g09380, LOC_Os05g11280, LOC_Os05g18530, LOC_Os05g25650, LOC_Os05g26070, LOC_Os05g26870, LOC_Os05g27200, LOC_Os05g27930, LOC_Os05g30400, LOC_Os05g31630, LOC_Os05g34940, LOC_Os05g35000,
LOC_Os05g36010, LOC_Os05g38020, LOC_Os05g38080, LOC_Os05g41610, LOC_Os05g45540, LOC_Os05g45550, LOC_Os05g48040, LOC_Os05g49100, LOC_Os05g50590, LOC_Os06g01750, LOC_Os06g02240, LOC_Os06g06410, LOC_Os06g09420, LOC_Os06g10600, LOC_Os06g11120, LOC_Os06g11610, LOC_Os06g12380, LOC_Os06g14670, LOC_Os06g16610, LOC_Os06g16919, LOC_Os06g17840, LOC_Os06g22790, LOC_Os06g23030, LOC_Os06g24160, LOC_Os06g27800,
LOC_Os06g29100, LOC_Os06g30330, LOC_Os06g33770, LOC_Os06g34410, LOC_Os06g34540, LOC_Os06g34550, LOC_Os06g35790, LOC_Os06g36360, LOC_Os06g38120, LOC_Os06g41910, LOC_Os06g44034, LOC_Os06g45680, LOC_Os07g01160, LOC_Os07g01380, LOC_Os07g01770, LOC_Os07g01780, LOC_Os07g02060, LOC_Os07g02790, LOC_Os07g04580, LOC_Os07g06100, LOC_Os07g07130, LOC_Os07g08790, LOC_Os07g12100, LOC_Os07g15100, LOC_Os07g15680,
LOC_Os07g17900, LOC_Os07g18140, LOC_Os07g19080, LOC_Os07g20840, LOC_Os07g22410, LOC_Os07g24680, LOC_Os07g26950, LOC_Os07g28360, LOC_Os07g30280, LOC_Os07g31510, LOC_Os07g32340, LOC_Os07g36170, LOC_Os07g37670, LOC_Os07g38090, LOC_Os07g38730, LOC_Os07g39930, LOC_Os07g40170, LOC_Os07g42834, LOC_Os07g44000, LOC_Os07g44060, LOC_Os07g45074, LOC_Os07g45720, LOC_Os07g46620, LOC_Os07g48440, LOC_Os07g49210,
LOC_Os07g49280, LOC_Os08g01750, LOC_Os08g02460, LOC_Os08g05570, LOC_Os08g06370, LOC_Os08g12410, LOC_Os08g17720, LOC_Os08g22034, LOC_Os08g22060, LOC_Os08g22130, LOC_Os08g23090, LOC_Os08g23550, LOC_Os08g31460, LOC_Os08g34380, LOC_Os08g34910, LOC_Os08g35840, LOC_Os08g37350, LOC_Os08g37990, LOC_Os08g38690, LOC_Os08g39120, LOC_Os08g39890, LOC_Os08g40090, LOC_Os08g40290, LOC_Os08g41520, LOC_Os08g42180,
LOC_Os08g42530, LOC_Os08g44030, LOC_Os09g02360, LOC_Os09g02650, LOC_Os09g02770, LOC_Os09g04500, LOC_Os09g06730, LOC_Os09g07250, LOC_Os09g07950, LOC_Os09g08000, LOC_Os09g08400, LOC_Os09g08525, LOC_Os09g09930, LOC_Os09g10210, LOC_Os09g15170, LOC_Os09g15740, LOC_Os09g17049, LOC_Os09g20990, LOC_Os09g21450, LOC_Os09g25330, LOC_Os09g26080, LOC_Os09g31270, LOC_Os09g31446, LOC_Os09g32350, LOC_Os09g32910,
LOC_Os09g33610, LOC_Os09g36710, LOC_Os09g38170, LOC_Os09g38970, LOC_Os10g01044, LOC_Os10g02270, LOC_Os10g05690, LOC_Os10g09830, LOC_Os10g14295, LOC_Os10g19180, LOC_Os10g21160, LOC_Os10g21358, LOC_Os10g21720, LOC_Os10g21810, LOC_Os10g25674, LOC_Os10g26500, LOC_Os10g27460, LOC_Os10g28540, LOC_Os10g30500, LOC_Os10g35450, LOC_Os10g36470, LOC_Os10g39820, LOC_Os10g39932, LOC_Os10g40550, LOC_Os10g40555,
LOC_Os10g42110, LOC_Os11g04050, LOC_Os11g04460, LOC_Os11g04700, LOC_Os11g05140, LOC_Os11g05160, LOC_Os11g05300, LOC_Os11g06700, LOC_Os11g07640, LOC_Os11g08740, LOC_Os11g08820, LOC_Os11g11240, LOC_Os11g13420, LOC_Os11g13840, LOC_Os11g14030, LOC_Os11g18947, LOC_Os11g24300, LOC_Os11g25570, LOC_Os11g25750, LOC_Os11g26940, LOC_Os11g27264, LOC_Os11g31090, LOC_Os11g31340, LOC_Os11g31430, LOC_Os11g32030,
LOC_Os11g34050, LOC_Os11g35762, LOC_Os11g36090, LOC_Os11g36650, LOC_Os11g37210, LOC_Os11g37520, LOC_Os11g38430, LOC_Os11g40249, LOC_Os11g45120, LOC_Os11g45200, LOC_Os11g48050, LOC_Os12g02150, LOC_Os12g08210, LOC_Os12g10120, LOC_Os12g15600, LOC_Os12g17310, LOC_Os12g17930, LOC_Os12g18170, LOC_Os12g18700, LOC_Os12g20390, LOC_Os12g22270, LOC_Os12g22610, LOC_Os12g33020, LOC_Os12g34840, LOC_Os12g34854,
LOC_Os12g35220, LOC_Os12g35250, LOC_Os12g35750, LOC_Os12g37690, LOC_Os12g40890, LOC_Os12g41810, LOC_Os12g42820, LOC_Os12g42860

Targets with a motif in a conserved element (967):
LOC_Os03g32790, LOC_Os01g56930, LOC_Os01g65550, LOC_Os12g09300, LOC_Os08g38320, LOC_Os03g29950, LOC_Os06g17390, LOC_Os02g56130, LOC_Os04g16670, LOC_Os01g27530, LOC_Os07g39870, LOC_Os08g37750, LOC_Os01g69250, LOC_Os05g25810, LOC_Os02g07450, LOC_Os10g08590, LOC_Os07g05770, LOC_Os07g43740, LOC_Os02g58180, LOC_Os10g14170, LOC_Os03g53080, LOC_Os01g47470, LOC_Os01g14010, LOC_Os07g07480, LOC_Os09g27650,
LOC_Os10g34230, LOC_Os01g21590, LOC_Os03g64390, LOC_Os12g33928, LOC_Os01g15610, LOC_Os07g31300, LOC_Os03g10680, LOC_Os10g35150, LOC_Os02g53480, LOC_Os02g31940, LOC_Os05g34070, LOC_Os06g02590, LOC_Os08g15070, LOC_Os03g44260, LOC_Os01g65370, LOC_Os12g05620, LOC_Os08g06320, LOC_Os05g43490, LOC_Os08g39980, LOC_Os02g07170, LOC_Os06g45770, LOC_Os10g33310, LOC_Os03g24220, LOC_Os01g64020, LOC_Os08g27130,
LOC_Os06g14406, LOC_Os10g31840, LOC_Os01g51300, LOC_Os03g54040, LOC_Os11g08980, LOC_Os08g37070, LOC_Os04g26080, LOC_Os05g15790, LOC_Os02g51960, LOC_Os01g54620, LOC_Os07g07080, LOC_Os08g41100, LOC_Os12g41020, LOC_Os08g33830, LOC_Os10g02770, LOC_Os02g53330, LOC_Os06g04420, LOC_Os09g12600, LOC_Os08g06480, LOC_Os07g06060, LOC_Os05g31480, LOC_Os08g06870, LOC_Os03g43930, LOC_Os07g34310, LOC_Os11g22360,
LOC_Os12g18160, LOC_Os03g63410, LOC_Os12g38760, LOC_Os03g28040, LOC_Os05g43610, LOC_Os01g07490, LOC_Os02g47640, LOC_Os03g07790, LOC_Os01g12310, LOC_Os03g50390, LOC_Os01g51634, LOC_Os03g31880, LOC_Os05g12580, LOC_Os03g15730, LOC_Os10g39950, LOC_Os10g40140, LOC_Os09g35960, LOC_Os02g53340, LOC_Os06g21580, LOC_Os01g55120, LOC_Os12g04790, LOC_Os01g12040, LOC_Os08g39390, LOC_Os04g39430, LOC_Os05g15640,
LOC_Os03g56840, LOC_Os07g28880, LOC_Os08g40830, LOC_Os01g58038, LOC_Os03g23020, LOC_Os11g02070, LOC_Os01g63310, LOC_Os06g44480, LOC_Os04g42140, LOC_Os01g07880, LOC_Os01g15460, LOC_Os06g06160, LOC_Os05g30500, LOC_Os06g30860, LOC_Os01g64990, LOC_Os07g18050, LOC_Os03g42820, LOC_Os08g34550, LOC_Os12g36820, LOC_Os08g34950, LOC_Os08g36460, LOC_Os03g52355, LOC_Os04g51400, LOC_Os07g06250, LOC_Os10g01164,
LOC_Os09g10980, LOC_Os06g30820, LOC_Os07g38530, LOC_Os07g10840, LOC_Os12g43950, LOC_Os07g27030, LOC_Os11g18940, LOC_Os01g62410, LOC_Os03g52280, LOC_Os05g05310, LOC_Os12g36920, LOC_Os06g02420, LOC_Os04g46020, LOC_Os09g38000, LOC_Os01g09880, LOC_Os03g54780, LOC_Os08g41210, LOC_Os02g42950, LOC_Os02g52930, LOC_Os01g27140, LOC_Os01g15020, LOC_Os08g21700, LOC_Os01g29760, LOC_Os05g01540, LOC_Os12g10360,
LOC_Os02g43350, LOC_Os09g24620, LOC_Os03g11290, LOC_Os02g21430, LOC_Os10g40620, LOC_Os03g47022, LOC_Os12g36680, LOC_Os12g07900, LOC_Os06g13010, LOC_Os07g11310, LOC_Os06g51290, LOC_Os01g58039, LOC_Os01g54560, LOC_Os01g57650, LOC_Os05g50160, LOC_Os03g11900, LOC_Os11g06280, LOC_Os07g49340, LOC_Os08g41370, LOC_Os04g55730, LOC_Os08g05720, LOC_Os01g54400, LOC_Os07g26190, LOC_Os09g34070, LOC_Os07g31480,
LOC_Os05g31140, LOC_Os10g38238, LOC_Os09g13940, LOC_Os12g38660, LOC_Os08g05160, LOC_Os11g07010, LOC_Os02g52480, LOC_Os02g44370, LOC_Os04g34170, LOC_Os04g57760, LOC_Os11g05290, LOC_Os01g57720, LOC_Os02g08370, LOC_Os05g47580, LOC_Os10g30530, LOC_Os02g33944, LOC_Os03g56370, LOC_Os04g21470, LOC_Os04g37800, LOC_Os03g46110, LOC_Os01g71220, LOC_Os12g05310, LOC_Os06g08270, LOC_Os04g16734, LOC_Os01g71000,
LOC_Os03g48450, LOC_Os06g43640, LOC_Os01g53880, LOC_Os12g16230, LOC_Os02g43594, LOC_Os12g37780, LOC_Os04g34560, LOC_Os03g14290, LOC_Os11g10030, LOC_Os02g53810, LOC_Os07g40580, LOC_Os08g02920, LOC_Os03g39640, LOC_Os03g49170, LOC_Os06g33360, LOC_Os12g31510, LOC_Os05g50340, LOC_Os03g09080, LOC_Os03g01530, LOC_Os09g32330, LOC_Os08g33110, LOC_Os12g42220, LOC_Os04g22900, LOC_Os01g36660, LOC_Os01g53440,
LOC_Os02g07960, LOC_Os11g43740, LOC_Os01g68860, LOC_Os01g02000, LOC_Os05g31080, LOC_Os09g08464, LOC_Os05g25040, LOC_Os04g14510, LOC_Os04g10250, LOC_Os02g48720, LOC_Os08g07010, LOC_Os08g19660, LOC_Os04g28880, LOC_Os12g01449, LOC_Os03g14260, LOC_Os01g46640, LOC_Os03g04990, LOC_Os12g05890, LOC_Os01g47800, LOC_Os10g02900, LOC_Os08g44670, LOC_Os04g33980, LOC_Os07g32580, LOC_Os08g38020, LOC_Os03g06390,
LOC_Os02g10200, LOC_Os01g54090, LOC_Os04g40640, LOC_Os11g41890, LOC_Os10g21300, LOC_Os02g51570, LOC_Os01g65480, LOC_Os02g24596, LOC_Os10g21194, LOC_Os03g10334, LOC_Os02g38970, LOC_Os03g27640, LOC_Os03g11410, LOC_Os07g29750, LOC_Os09g29460, LOC_Os02g02500, LOC_Os01g03420, LOC_Os03g53280, LOC_Os08g06420, LOC_Os08g35710, LOC_Os03g15940, LOC_Os07g44690, LOC_Os05g34980, LOC_Os08g19960, LOC_Os06g46670,
LOC_Os01g56810, LOC_Os10g21214, LOC_Os11g32870, LOC_Os02g56250, LOC_Os10g37500, LOC_Os04g49530, LOC_Os02g48600, LOC_Os03g46800, LOC_Os04g57800, LOC_Os01g17390, LOC_Os08g19650, LOC_Os12g37570, LOC_Os01g67150, LOC_Os01g15480, LOC_Os11g10980, LOC_Os01g74430, LOC_Os03g58650, LOC_Os01g60810, LOC_Os01g48990, LOC_Os01g44090, LOC_Os02g47060, LOC_Os12g10630, LOC_Os12g02120, LOC_Os07g38120, LOC_Os01g65902,
LOC_Os02g36350, LOC_Os02g15760, LOC_Os01g04120, LOC_Os01g08220, LOC_Os10g27210, LOC_Os01g60040, LOC_Os03g30260, LOC_Os12g38870, LOC_Os03g32314, LOC_Os03g26030, LOC_Os03g50325, LOC_Os07g13390, LOC_Os01g13740, LOC_Os04g53760, LOC_Os01g56320, LOC_Os05g50740, LOC_Os01g62244, LOC_Os12g02830, LOC_Os01g47820, LOC_Os02g41780, LOC_Os04g41150, LOC_Os12g38720, LOC_Os02g37410, LOC_Os01g70200, LOC_Os12g27640,
LOC_Os08g33750, LOC_Os03g19590, LOC_Os01g50610, LOC_Os11g37100, LOC_Os04g08450, LOC_Os11g36600, LOC_Os08g15280, LOC_Os05g45830, LOC_Os05g37410, LOC_Os10g26050, LOC_Os02g51500, LOC_Os12g12490, LOC_Os10g07544, LOC_Os08g17990, LOC_Os05g01520, LOC_Os02g47620, LOC_Os04g01230, LOC_Os08g33590, LOC_Os08g42189, LOC_Os01g49690, LOC_Os03g63420, LOC_Os04g26560, LOC_Os09g17630, LOC_Os06g48030, LOC_Os01g22954,
LOC_Os01g43230, LOC_Os01g51260, LOC_Os03g07940, LOC_Os08g35240, LOC_Os06g41900, LOC_Os08g06120, LOC_Os01g48130, LOC_Os04g38900, LOC_Os01g69130, LOC_Os02g28820, LOC_Os03g40010, LOC_Os01g38570, LOC_Os03g57290, LOC_Os03g19090, LOC_Os01g48339, LOC_Os11g01290, LOC_Os01g27250, LOC_Os01g63250, LOC_Os02g43880, LOC_Os07g38740, LOC_Os07g07620, LOC_Os11g13930, LOC_Os03g02800, LOC_Os07g04440, LOC_Os03g28204,
LOC_Os03g55950, LOC_Os11g35350, LOC_Os10g25730, LOC_Os05g01530, LOC_Os01g14110, LOC_Os06g40360, LOC_Os12g38260, LOC_Os06g03610, LOC_Os01g02890, LOC_Os06g44770, LOC_Os01g68080, LOC_Os01g48440, LOC_Os04g11390, LOC_Os10g41430, LOC_Os01g55690, LOC_Os01g07480, LOC_Os03g06810, LOC_Os02g53360, LOC_Os03g17350, LOC_Os09g21830, LOC_Os03g03150, LOC_Os05g32350, LOC_Os03g56280, LOC_Os10g22210, LOC_Os07g34360,
LOC_Os01g06400, LOC_Os05g02230, LOC_Os06g28960, LOC_Os03g56430, LOC_Os10g41290, LOC_Os06g18160, LOC_Os12g42610, LOC_Os07g48570, LOC_Os08g41680, LOC_Os12g35290, LOC_Os06g14450, LOC_Os05g31690, LOC_Os01g18790, LOC_Os02g21870, LOC_Os02g23910, LOC_Os06g45370, LOC_Os08g37320, LOC_Os09g28530, LOC_Os12g23210, LOC_Os03g13600, LOC_Os08g15270, LOC_Os01g58400, LOC_Os10g28665, LOC_Os01g51140, LOC_Os02g27510,
LOC_Os06g05890, LOC_Os01g46850, LOC_Os01g63910, LOC_Os07g44830, LOC_Os02g21700, LOC_Os06g37450, LOC_Os07g43350, LOC_Os02g36595, LOC_Os04g39560, LOC_Os09g24860, LOC_Os08g15258, LOC_Os09g35760, LOC_Os08g43260, LOC_Os08g33488, LOC_Os08g09350, LOC_Os05g28040, LOC_Os07g27750, LOC_Os07g17320, LOC_Os02g36590, LOC_Os01g29180, LOC_Os05g22870, LOC_Os01g03330, LOC_Os04g16782, LOC_Os10g21290, LOC_Os02g36500,
LOC_Os01g06390, LOC_Os04g54900, LOC_Os10g41692, LOC_Os03g55760, LOC_Os03g06330, LOC_Os01g14860, LOC_Os10g21230, LOC_Os03g36460, LOC_Os10g40170, LOC_Os04g45750, LOC_Os05g28350, LOC_Os07g37300, LOC_Os03g50570, LOC_Os12g43560, LOC_Os04g50940, LOC_Os08g37490, LOC_Os09g17760, LOC_Os02g57990, LOC_Os11g06020, LOC_Os05g33610, LOC_Os02g01560, LOC_Os02g50350, LOC_Os05g31040, LOC_Os07g06070, LOC_Os10g39550,
LOC_Os06g38940, LOC_Os04g44850, LOC_Os03g58500, LOC_Os12g27030, LOC_Os09g28220, LOC_Os03g52630, LOC_Os12g37519, LOC_Os10g26859, LOC_Os04g40850, LOC_Os03g37460, LOC_Os09g21230, LOC_Os03g21310, LOC_Os05g29000, LOC_Os02g13580, LOC_Os01g54220, LOC_Os01g72020, LOC_Os08g05450, LOC_Os04g41140, LOC_Os03g43350, LOC_Os03g20310, LOC_Os11g36490, LOC_Os07g05030, LOC_Os02g01060, LOC_Os04g14654, LOC_Os12g38400,
LOC_Os03g51660, LOC_Os08g38060, LOC_Os04g38480, LOC_Os08g04420, LOC_Os02g51600, LOC_Os01g20870, LOC_Os03g62600, LOC_Os04g49410, LOC_Os08g27100, LOC_Os05g41580, LOC_Os06g41480, LOC_Os06g14750, LOC_Os10g20630, LOC_Os11g12620, LOC_Os01g39970, LOC_Os09g31370, LOC_Os01g53730, LOC_Os06g43860, LOC_Os02g41790, LOC_Os04g35680, LOC_Os01g31860, LOC_Os10g21310, LOC_Os07g36465, LOC_Os09g08670, LOC_Os08g38580,
LOC_Os05g06270, LOC_Os12g19600, LOC_Os04g33500, LOC_Os04g54430, LOC_Os01g04990, LOC_Os09g29130, LOC_Os03g58640, LOC_Os01g67850, ChrSy.fgenesh.gene.80, LOC_Os12g34419, LOC_Os10g33030, LOC_Os04g31030, LOC_Os01g09080, LOC_Os07g03160, LOC_Os01g59660, LOC_Os09g39590, LOC_Os02g24628, LOC_Os08g06410, LOC_Os08g17640, LOC_Os06g28630, LOC_Os01g41010, LOC_Os01g66300, LOC_Os01g19480, LOC_Os03g06930, LOC_Os06g03960,
LOC_Os08g16030, LOC_Os07g33660, LOC_Os08g18060, LOC_Os11g10130, LOC_Os01g67240, LOC_Os12g36180, LOC_Os02g03840, LOC_Os06g09130, LOC_Os09g33500, LOC_Os04g16876, LOC_Os07g26650, LOC_Os03g42290, LOC_Os02g53990, LOC_Os08g13360, LOC_Os05g28300, LOC_Os11g28310, LOC_Os04g36040, LOC_Os12g12860, LOC_Os03g14610, LOC_Os07g34589, LOC_Os03g51580, LOC_Os03g14850, LOC_Os08g39400, LOC_Os02g51320, LOC_Os01g25110,
LOC_Os10g21388, LOC_Os06g15580, LOC_Os10g25150, LOC_Os07g06166, LOC_Os10g33980, LOC_Os03g52000, LOC_Os04g56640, LOC_Os01g73960, LOC_Os01g21830, LOC_Os05g06470, LOC_Os04g40840, LOC_Os06g34420, LOC_Os03g19210, LOC_Os06g40160, LOC_Os03g16110, LOC_Os06g04090, LOC_Os06g12530, LOC_Os09g22550, LOC_Os09g25860, LOC_Os04g21720, LOC_Os09g21940, LOC_Os02g44690, LOC_Os06g19260, LOC_Os07g25014, LOC_Os02g33430,
LOC_Os08g06880, LOC_Os08g01780, LOC_Os09g28390, LOC_Os07g34020, LOC_Os04g31610, LOC_Os01g16110, LOC_Os10g37730, LOC_Os07g06345, LOC_Os05g01330, LOC_Os02g24598, LOC_Os09g09370, LOC_Os12g33944, LOC_Os10g02630, LOC_Os09g29070, LOC_Os03g01740, LOC_Os05g25784, LOC_Os05g33730, LOC_Os01g38880, LOC_Os01g45439, LOC_Os04g43740, LOC_Os04g53400, LOC_Os03g46320, LOC_Os11g24740, LOC_Os06g16330, LOC_Os03g10400,
LOC_Os01g54100, LOC_Os03g21830, LOC_Os07g37750, LOC_Os11g41990, LOC_Os07g12320, LOC_Os12g10590, LOC_Os10g30860, LOC_Os02g51550, LOC_Os02g54130, LOC_Os05g18100, LOC_Os11g37190, LOC_Os09g21670, LOC_Os08g06040, LOC_Os12g38670, LOC_Os01g56450, LOC_Os01g69240, LOC_Os07g47090, LOC_Os02g38330, LOC_Os03g24040, LOC_Os03g21240, LOC_Os05g37900, LOC_Os01g61880, LOC_Os02g46560, LOC_Os08g24460, LOC_Os12g30980,
LOC_Os02g49680, LOC_Os04g32030, LOC_Os03g15440, LOC_Os12g38200, LOC_Os02g41990, LOC_Os03g40100, LOC_Os01g51280, LOC_Os06g39712, LOC_Os12g05200, LOC_Os05g28750, LOC_Os03g52239, LOC_Os06g47930, LOC_Os03g29680, LOC_Os09g29820, LOC_Os12g41680, LOC_Os06g10070, LOC_Os05g07270, LOC_Os01g64590, LOC_Os01g63770, LOC_Os04g53730, LOC_Os01g56120, LOC_Os03g50810, LOC_Os01g48530, LOC_Os04g45360, LOC_Os08g24470,
LOC_Os08g10530, LOC_Os05g07240, LOC_Os07g42420, LOC_Os06g39510, LOC_Os05g04000, LOC_Os05g48290, LOC_Os08g16820, LOC_Os10g27480, LOC_Os04g56646, LOC_Os03g10810, LOC_Os06g16350, LOC_Os01g26000, LOC_Os07g07530, LOC_Os01g55720, LOC_Os03g55830, LOC_Os06g39708, LOC_Os07g29660, LOC_Os04g34050, LOC_Os03g63060, LOC_Os06g42824, LOC_Os07g31400, LOC_Os04g57290, LOC_Os02g56560, LOC_Os03g06570, LOC_Os01g53640,
LOC_Os08g19210, LOC_Os03g19180, LOC_Os08g02300, LOC_Os03g19650, LOC_Os01g33290, LOC_Os01g58035, LOC_Os02g57980, LOC_Os10g41534, LOC_Os11g05550, LOC_Os12g38230, LOC_Os11g35080, LOC_Os02g52230, LOC_Os02g29550, LOC_Os10g21244, LOC_Os04g54940, LOC_Os05g32900, LOC_Os03g19220, LOC_Os11g36430, LOC_Os02g23990, LOC_Os12g41180, LOC_Os01g03440, LOC_Os02g47970, LOC_Os03g16670, LOC_Os01g41190, LOC_Os10g01500,
LOC_Os09g26360, LOC_Os05g14010, LOC_Os01g13460, LOC_Os04g16745, LOC_Os04g51190, LOC_Os04g53350, LOC_Os02g32440, LOC_Os02g43890, LOC_Os12g21850, LOC_Os07g23690, LOC_Os05g06320, LOC_Os12g42400, LOC_Os03g27780, LOC_Os07g46450, LOC_Os01g47350, LOC_Os05g51500, LOC_Os09g33510, LOC_Os09g34100, LOC_Os05g38370, LOC_Os03g04410, LOC_Os01g56820, LOC_Os03g55400, LOC_Os02g25900, LOC_Os01g61620, LOC_Os03g18170,
LOC_Os07g37060, LOC_Os02g56570, LOC_Os01g04280, LOC_Os08g33390, LOC_Os05g46390, LOC_Os08g34470, LOC_Os11g19060, LOC_Os08g02050, LOC_Os02g13960, LOC_Os09g15320, LOC_Os03g45330, LOC_Os03g20650, LOC_Os06g40960, LOC_Os10g28870, LOC_Os10g17430, LOC_Os02g46275, LOC_Os01g14030, LOC_Os06g30950, LOC_Os11g01439, LOC_Os02g49690, LOC_Os06g02570, LOC_Os01g36670, LOC_Os02g05470, LOC_Os07g08960, LOC_Os02g37430,
LOC_Os10g21272, LOC_Os11g29400, LOC_Os01g04170, LOC_Os06g49990, LOC_Os10g38274, LOC_Os09g10950, LOC_Os06g42680, LOC_Os04g41100, LOC_Os07g07210, LOC_Os05g22630, LOC_Os01g11550, LOC_Os07g45180, LOC_Os04g38740, LOC_Os01g68690, LOC_Os07g41720, LOC_Os04g56939, LOC_Os01g62390, LOC_Os07g07870, LOC_Os01g02040, LOC_Os07g44710, LOC_Os02g09480, LOC_Os02g58620, LOC_Os04g33780, LOC_Os04g53540, LOC_Os12g30520,
LOC_Os12g33070, LOC_Os04g13650, LOC_Os01g19800, LOC_Os11g31930, LOC_Os03g48030, LOC_Os11g35690, LOC_Os06g36160, LOC_Os03g48960, LOC_Os02g45850, LOC_Os03g12790, LOC_Os07g07220, LOC_Os10g26110, LOC_Os01g14850, LOC_Os08g08810, LOC_Os05g46740, LOC_Os07g12810, LOC_Os05g40890, LOC_Os09g31390, LOC_Os06g03580, LOC_Os07g44650, LOC_Os02g24636, LOC_Os12g13670, LOC_Os11g31570, LOC_Os05g40250, LOC_Os05g06440,
LOC_Os06g34460, LOC_Os05g13320, LOC_Os06g39738, LOC_Os01g66330, LOC_Os05g02310, LOC_Os03g21480, LOC_Os07g40290, LOC_Os08g17370, LOC_Os03g50790, LOC_Os01g39290, LOC_Os10g14070, LOC_Os10g03430, LOC_Os01g61420, LOC_Os07g30230, LOC_Os02g56150, LOC_Os07g02630, LOC_Os03g59590, LOC_Os12g23590, LOC_Os05g34610, LOC_Os01g07940, LOC_Os01g47280, LOC_Os05g48810, LOC_Os02g50845, LOC_Os02g56770, LOC_Os09g28690,
LOC_Os01g61090, LOC_Os01g05760, LOC_Os09g38010, LOC_Os06g28250, LOC_Os06g21390, LOC_Os04g49520, LOC_Os01g56940, LOC_Os11g45250, LOC_Os08g35110, LOC_Os12g18120, LOC_Os01g47700, LOC_Os07g08000, LOC_Os08g40700, LOC_Os02g51050, LOC_Os05g48850, LOC_Os01g55790, LOC_Os03g10650, LOC_Os03g13710, LOC_Os01g55740, LOC_Os01g70240, LOC_Os02g45054, LOC_Os02g51470, LOC_Os09g24190, LOC_Os12g02450, LOC_Os11g08970,
LOC_Os08g15322, LOC_Os03g64320, LOC_Os02g20410, LOC_Os05g39500, LOC_Os05g51030, LOC_Os02g33800, LOC_Os11g18970, LOC_Os08g36790, LOC_Os11g19780, LOC_Os03g06210, LOC_Os02g41890, LOC_Os07g43070, LOC_Os01g43600, LOC_Os02g33320, LOC_Os06g08480, LOC_Os02g03620, LOC_Os11g40564, LOC_Os03g16010, LOC_Os12g39200, LOC_Os03g11950, LOC_Os02g53370, LOC_Os01g52050, LOC_Os06g20210, LOC_Os02g07300, LOC_Os05g38950,
LOC_Os03g08260, LOC_Os09g06740, LOC_Os03g16390, LOC_Os12g10200, LOC_Os09g21840, LOC_Os03g29045, LOC_Os06g13680, LOC_Os08g24410, LOC_Os03g21990, LOC_Os06g39752, LOC_Os03g19200, LOC_Os01g01600, LOC_Os01g55580, LOC_Os06g33510, LOC_Os04g33030, LOC_Os02g44700, LOC_Os08g01850, LOC_Os06g15820, LOC_Os06g35620, LOC_Os01g69070, LOC_Os05g15680, LOC_Os12g43930, LOC_Os12g16240, LOC_Os12g06080, LOC_Os04g54930,
LOC_Os02g43130, LOC_Os11g47470, LOC_Os10g38206, LOC_Os05g07764, LOC_Os11g37400, LOC_Os08g33076, LOC_Os02g08000, LOC_Os06g06300, LOC_Os07g32590, LOC_Os03g63980, LOC_Os06g42030, LOC_Os08g41130, LOC_Os07g39820, LOC_Os03g12950, LOC_Os02g17680, LOC_Os03g04490, LOC_Os01g09850, LOC_Os03g49880, LOC_Os03g17180, LOC_Os02g07810, LOC_Os01g55860, LOC_Os03g53150, LOC_Os02g52560, LOC_Os04g48720, LOC_Os05g34650,
LOC_Os08g14400, LOC_Os02g38120, LOC_Os12g37660, LOC_Os07g06130, LOC_Os02g56600, LOC_Os02g43310, LOC_Os07g25710, LOC_Os06g11010, LOC_Os05g27090, LOC_Os08g16660, LOC_Os03g14980, LOC_Os01g43550, LOC_Os01g54410, LOC_Os02g07790, LOC_Os06g35300, LOC_Os05g46370, LOC_Os02g45090
